Gluconeogenesis in Nakamurella alba

Class: Carbohydrate biosynthesis. Proteins placed by automatic annotation (unreviewed entries).

Member: phosphoenolpyruvate carboxykinase (GTP) (EC 4.1.1.32). Genes: pckG (GIS00_18245, A0A7K1FR86)
  oxaloacetate + GTP = phosphoenolpyruvate + GDP + CO2 [RHEA:10388]
Member: fructose-bisphosphatase (EC 3.1.3.11). Genes: glpX (GIS00_11070, A0A7K1FK21)
  beta-D-fructose 1,6-bisphosphate + H2O = beta-D-fructose 6-phosphate + phosphate [RHEA:11064]
Member: glucose-6-phosphate isomerase (EC 5.3.1.9). Genes: pgi (GIS00_17065, A0A7K1FNC7)
  alpha-D-glucose 6-phosphate = beta-D-fructose 6-phosphate [RHEA:11816]
Member: triose-phosphate isomerase (EC 5.3.1.1). Genes: tpiA (GIS00_08380, A0A7K1FIM6)
  D-glyceraldehyde 3-phosphate = dihydroxyacetone phosphate [RHEA:18585]
